# Nucleotide metabolism > purines > ribonucleotide (RN) anabolism > bifunctional 5-aminoimidazole-4-carboxamide RN transformylase and IMP cyclohydrolase

Organism: Elaeis guineensis
Source: MapMan bin assignment (PLAZA 5.0)

Genes assigned to this bin (1):
- p5.00_sc00042_p0120

Identifier: 6.1.1.9
Parent bin: Nucleotide metabolism > purines > ribonucleotide (RN) anabolism
